L-arginine biosynthesis in Horornis vulcanius

Class: Amino-acid biosynthesis. Proteins placed by automatic annotation (unreviewed entries).

Other members. Genes: Ass1 (HORVUL_R10451, A0A7L3MT19)
